oleate biosynthesis I (plants)

Organism: Zea mays M37W
Source: MaizeGDB_E2P2_M37W E2P2 pathway table (computationally predicted pathway/genome database)

Steps:
1. a stearoyl-[acp] + 2 reduced ferredoxin [iron-sulfur] cluster + dioxygen + 2 H+ => an oleoyl-[acp] + 2 oxidized ferredoxin [iron-sulfur] cluster + 2 H2O (EC 1.14.19.2; RXN-7903)
   enzyme: stearoyl-[acyl-carrier-protein] 9-desaturase, encoded by Zm00032ab025940, Zm00032ab027190, Zm00032ab088760, Zm00032ab147260, Zm00032ab186750, Zm00032ab232950, Zm00032ab332570, Zm00032ab380540, Zm00032ab382220, Zm00032ab432140, Zm00032ab440020
2. an oleoyl-[acp] + H2O => a soluble [acyl-carrier protein] + oleate + H+ (EC 3.1.2.14; 3.1.2.14-RXN)
   enzyme: oleoyl-[acyl-carrier-protein] hydrolase, encoded by Zm00032ab098110, Zm00032ab105660, Zm00032ab281770, Zm00032ab288770, Zm00032ab332140, Zm00032ab332400, Zm00032ab374720, Zm00032ab393360, Zm00032ab402310, Zm00032ab453090
3. oleate + coenzyme A + ATP => oleoyl-CoA + AMP + diphosphate (EC 6.2.1.3; RXN-9644)
   enzyme: long-chain-fatty-acid--CoA ligase, encoded by Zm00032ab085960, Zm00032ab097160, Zm00032ab122070, Zm00032ab156530, Zm00032ab161100, Zm00032ab161270, Zm00032ab162600, Zm00032ab202280, Zm00032ab203220, Zm00032ab207740, Zm00032ab208830, Zm00032ab337220, Zm00032ab381330, Zm00032ab392550, Zm00032ab422160, Zm00032ab426090, Zm00032ab435860, Zm00032ab453840

Genes (39): Zm00032ab025940, Zm00032ab027190, Zm00032ab088760, Zm00032ab147260, Zm00032ab186750, Zm00032ab232950, Zm00032ab332570, Zm00032ab380540, Zm00032ab382220, Zm00032ab432140, Zm00032ab440020, Zm00032ab098110, Zm00032ab105660, Zm00032ab281770, Zm00032ab288770, Zm00032ab332140, Zm00032ab332400, Zm00032ab374720, Zm00032ab393360, Zm00032ab402310, Zm00032ab453090, Zm00032ab085960, Zm00032ab097160, Zm00032ab122070, Zm00032ab156530, Zm00032ab161100, Zm00032ab161270, Zm00032ab162600, Zm00032ab202280, Zm00032ab203220, Zm00032ab207740, Zm00032ab208830, Zm00032ab337220, Zm00032ab381330, Zm00032ab392550, Zm00032ab422160, Zm00032ab426090, Zm00032ab435860, Zm00032ab453840

Identifier: PWY-5147
Synonyms: stearoyl-ACP desaturation pathway
Pathway class: Oleate Biosynthesis
Linked pathways: a stearoyl-[acp] -> stearate biosynthesis II (bacteria and plants)
Evidence in the reference record: computational

Summary (from the reference record of this pathway):
In most plants, the primary products of the fatty acid biosynthesis pathway (fatty acid elongation -- saturated) are palmitoyl-ACP (16:0-ACP) and stearoyl-ACP (18:0-ACP) which give rise to the two commonly found saturated fatty acids palmitate (16:0) and stearate (18:0) respectively. In addition to saturated fatty acids, plants also produce a large amount of unsaturated fatty acids such as 16:1, 16:2, 16:3, 18:1, 18:2, and 18:3. Stearoyl-ACP desaturase (a delta9 desaturase) is ubiquitous to plants. It introduces the first double bond to stearoyl-ACP in generating oleoyl-ACP (18:1-ACP) which gives rise to oleate (18:1), the most common mono-unsaturated fatty acid. After free oleate and palmitate have been incorporated into lipids, additional double bounds are inserted to give rise to 16:1, 16:2, 16:3, 18:2, and 18:3 unsaturated fatty acids (glycolipid desaturation, phospholipid desaturation).
